Pathway: Secondary bile acid biosynthesis - Bradyrhizobium oligotrophicum
KEGG pathway aol00121
Organism: Bradyrhizobium oligotrophicum (Prokaryotes > Bacteria > Alphaproteobacteria > Bradyrhizobium)
Genes are placed on KEGG's reference pathway by orthology. The organism may not use every step.
Class: Metabolism > Lipid metabolism

[Genes]
  S58_10890: putative acyl-CoA ligase [K15868; EC 6.2.1.7]
